# Vradi07g17780 targets

Organism: Vigna radiata
Source: PlantRegMap
Method: promoter motif matches that lie in conserved elements or pass the FunTFBS conservation filter

Targets with a functional binding site (FunTFBS) (145):
Vradi07g16260, Vradi04g09960, Vradi10g05300, Vradi03g00250, Vradi02g14430, Vradi07g03170, Vradi06g12870, Vradi02g12400, Vradi06g13560, Vradi08g01760, Vradi01g05750, Vradi08g10040, Vradi10g04630, Vradi0007s00830, Vradi0194s00060, Vradi10g12210, Vradi02g05620, Vradi0007s00850, Vradi0361s00090, Vradi08g12120, Vradi11g07310, Vradi08g17710, Vradi03g03500, Vradi07g08840, Vradi05g20340,
Vradi02g02800, Vradi11g04870, Vradi0374s00020, Vradi05g19940, Vradi08g12310, Vradi07g23440, Vradi05g22550, Vradi10g12060, Vradi06g09750, Vradi03g07900, Vradi05g12240, Vradi05g08070, Vradi10g06640, Vradi03g03040, Vradi0369s00030, Vradi09g01190, Vradi02g06650, Vradi08g05960, Vradi01g10690, Vradi10g04540, Vradi08g18690, Vradi05g02480, Vradi09g06950, Vradi07g21950, Vradi11g13130,
Vradi05g05950, Vradi10g09440, Vradi0158s00560, Vradi10g01050, Vradi09g09460, Vradi0335s00050, Vradi02g09640, Vradi11g02700, Vradi07g04480, Vradi08g19370, Vradi02g08700, Vradi0007s01710, Vradi0171s00070, Vradi08g20350, Vradi09g00150, Vradi0179s00330, Vradi05g12520, Vradi10g05520, Vradi05g09090, Vradi10g11010, Vradi0430s00010, Vradi08g17830, Vradi05g14480, Vradi02g08100, Vradi03g08480,
Vradi10g07430, Vradi08g03290, Vradi01g10500, Vradi02g03740, Vradi07g03920, Vradi0324s00010, Vradi10g09980, Vradi06g00660, Vradi0198s00100, Vradi08g19010, Vradi02g12910, Vradi0390s00050, Vradi02g13080, Vradi09g08230, Vradi01g07800, Vradi08g17780, Vradi07g28000, Vradi07g17780, Vradi10g06200, Vradi07g20100, Vradi0183s00290, Vradi11g09010, Vradi0051s00540, Vradi07g28750, Vradi10g11450,
Vradi08g02760, Vradi11g00980, Vradi07g24110, Vradi11g10120, Vradi06g05550, Vradi11g05220, Vradi09g03460, Vradi03g07140, Vradi06g13480, Vradi01g07930, Vradi0023s00690, Vradi07g08320, Vradi02g01690, Vradi0100s00390, Vradi07g30050, Vradi09g01220, Vradi11g01220, Vradi0165s00040, Vradi07g23010, Vradi06g14670, Vradi05g02160, Vradi0365s00030, Vradi0007s01660, Vradi0007s00730, Vradi04g03060,
Vradi0215s00360, Vradi07g07330, Vradi0279s00050, Vradi03g01600, Vradi05g21930, Vradi07g23090, Vradi0384s00040, Vradi06g04110, Vradi0153s00440, Vradi05g09350, Vradi10g10530, Vradi05g08130, Vradi04g09460, Vradi06g02520, Vradi07g10590, Vradi03g01800, Vradi0284s00060, Vradi02g06710, Vradi07g21760, Vradi07g23000

Targets with a motif in a conserved element (200):
Vradi11g06620, Vradi02g05490, Vradi0051s00010, Vradi07g28370, Vradi11g09870, Vradi07g14610, Vradi08g18800, Vradi02g01490, Vradi0268s00110, Vradi11g08370, Vradi0393s00120, Vradi04g05130, Vradi05g22880, Vradi02g14560, Vradi06g07340, Vradi0129s00090, Vradi02g03550, Vradi11g08560, Vradi07g03800, Vradi09g04300, Vradi02g09660, Vradi05g14100, Vradi07g20410, Vradi07g24980, Vradi09g06370,
Vradi05g23200, Vradi09g00630, Vradi0270s00030, Vradi04g01770, Vradi01g10530, Vradi05g01920, Vradi0390s00020, Vradi11g04060, Vradi0265s00070, Vradi06g16720, Vradi07g27110, Vradi02g13110, Vradi03g09200, Vradi08g21340, Vradi02g13990, Vradi07g29400, Vradi04g05550, Vradi08g14240, Vradi11g03430, Vradi05g13660, Vradi02g00540, Vradi08g15890, Vradi05g13790, Vradi08g01750, Vradi0023s00840,
Vradi08g19220, Vradi04g06240, Vradi08g09780, Vradi11g02660, Vradi04g05290, Vradi07g09810, Vradi01g07910, Vradi02g07090, Vradi03g01580, Vradi03g05130, Vradi0149s00130, Vradi01g03290, Vradi0083s01090, Vradi08g03050, Vradi0023s00610, Vradi08g22240, Vradi05g08470, Vradi02g03280, Vradi10g01280, Vradi02g13710, Vradi03g00690, Vradi03g06750, Vradi07g27900, Vradi11g08930, Vradi09g05470,
Vradi05g19550, Vradi10g03110, Vradi02g00380, Vradi11g08310, Vradi07g13200, Vradi03g06230, Vradi06g03760, Vradi08g23340, Vradi02g04990, Vradi09g05460, Vradi0253s00050, Vradi04g11050, Vradi07g28240, Vradi02g03830, Vradi07g17430, Vradi04g00910, Vradi05g19200, Vradi07g19400, Vradi02g07500, Vradi0122s00310, Vradi04g07590, Vradi05g17190, Vradi0401s00080, Vradi05g20070, Vradi11g09600,
Vradi07g27500, Vradi03g03520, Vradi08g02840, Vradi11g11480, Vradi11g03580, Vradi06g16680, Vradi06g08440, Vradi08g16370, Vradi05g11180, Vradi08g04440, Vradi05g15430, Vradi07g12910, Vradi07g13280, Vradi09g02080, Vradi09g06200, Vradi05g02870, Vradi05g01890, Vradi08g15390, Vradi0421s00020, Vradi03g06780, Vradi07g23420, Vradi02g11860, Vradi05g08160, Vradi0413s00010, Vradi06g14180,
Vradi11g05710, Vradi08g21700, Vradi0396s00020, Vradi08g23250, Vradi06g12350, Vradi11g12290, Vradi08g18170, Vradi11g05130, Vradi05g04600, Vradi0165s00140, Vradi0187s00030, Vradi08g15220, Vradi07g01140, Vradi04g05920, Vradi07g11810, Vradi03g09380, Vradi05g13950, Vradi05g16620, Vradi11g08610, Vradi11g05020, Vradi08g16590, Vradi03g05880, Vradi0367s00030, Vradi03g05080, Vradi0043s00810,
Vradi0183s00150, Vradi08g09440, Vradi0086s00070, Vradi05g21900, Vradi03g02180, Vradi02g04290, Vradi0329s00030, Vradi02g05410, Vradi06g04140, Vradi08g05930, Vradi0215s00220, Vradi10g10010, Vradi03g06740, Vradi10g05940, Vradi07g11800, Vradi06g03720, Vradi09g00580, Vradi06g16530, Vradi06g11250, Vradi05g05610, Vradi08g17200, Vradi11g10090, Vradi07g16080, Vradi11g07820, Vradi07g01460,
Vradi05g15240, Vradi08g13880, Vradi09g09240, Vradi02g12540, Vradi07g00550, Vradi0083s01200, Vradi06g15030, Vradi0351s00070, Vradi08g21550, Vradi01g08620, Vradi06g01510, Vradi09g01060, Vradi11g08600, Vradi06g04670, Vradi01g08610, Vradi02g01650, Vradi0273s00220, Vradi0238s00120, Vradi05g18090, Vradi06g09710, Vradi0023s00150, Vradi02g09350, Vradi05g17800, Vradi09g09910, Vradi07g26420
